Ergosterol biosynthesis in Cytospora leucostoma

Class: Steroid metabolism. Proteins placed by automatic annotation (unreviewed entries).

Other members. Genes: VPNG_08467 (A0A423WRR5)
